Organism: Solanum lycopersicum
Source: MapMan bin assignment (MapMan store resource 539)

Genes assigned to this bin (2):
- Solyc00g500062
- ndhK (NADH-plastoquinone oxidoreductase subunit K)

MapMan bin: Photosynthesis > photophosphorylation > chlororespiration > NADH dehydrogenase-like (NDH) complex > subcomplex A > component NdhK
Identifier: 1.1.8.1.2.4
Parent bin: Photosynthesis > photophosphorylation > chlororespiration > NADH dehydrogenase-like (NDH) complex > subcomplex A
